Organism: Pseudoduganella aquatica. Proteins placed by automatic annotation (unreviewed entries).

Sub-pathway: 2,5-dioxopentanoate from D-glucarate
Step 1 of 2: glucarate dehydratase (EC 4.2.1.40). Genes: gudD (GTP77_10430, A0A7X4HAT9)
  D-glucarate = 5-dehydro-4-deoxy-D-glucarate + H2O [RHEA:14573]
Step 2 of 2: 5-dehydro-4-deoxyglucarate dehydratase (EC 4.2.1.41). Genes: kdgD (GTP77_07775, A0A7X4HBJ0)
  5-dehydro-4-deoxy-D-glucarate + H(+) = 2,5-dioxopentanoate + CO2 + H2O [RHEA:24608]

Pathway: D-glucarate degradation (carbohydrate acid metabolism) in Pseudoduganella aquatica.
